Quorum sensing - Thermoplasma volcanium
KEGG pathway tvo02024
Organism: Thermoplasma volcanium (Prokaryotes > Archaea > Thermoplasmatota > Thermoplasma)
Derived from the reference map by orthology, which does not show that the pathway is active here.
Class: Cellular Processes > Cellular community - prokaryotes

Quorum sensing (QS) is a regulatory system that allows bacteria to share information about cell density and adjust gene expression accordingly. All QS bacteria produce and release chemical signal molecules called autoinducers (AIs) that increase in concentration as a function of cell density. The most commonly studied AIs belong to one of the following three categories: acylated homoserine lactones, also referred to as AI-1, used by Gram-negative bacteria; peptide signals, used by Gram-positive bacteria; and AI-2, used by both Gram-negative and Gram-positive bacteria. QS can be divided into at least 4 steps: production of AIs by the bacterial cell; release of AIs, either actively or passively, into the surrounding environment; recognition of AIs by specific receptors; and leading to changes in gene regulation once they exceed a threshold concentration. The processes controlled by QS include virulence, competence, conjugation, antibiotic production, motility, sporulation, and biofilm formation.

Genes:
* TVG1079200: anthranilate synthase component I [K01657; EC 4.1.3.27]
* TVG1078652: anthranilate synthase component II [K01658; EC 4.1.3.27]
* TVG1350001: hypothetical protein [K13075; EC 3.1.1.81]
* TVG0135483: hypothetical protein [K01897; EC 6.2.1.3]
* TVG0563044: GTP cyclohydolase I [K01497; EC 3.5.4.25]
* TVG1401500: hypothetical protein [K02035]
* TVG1502957: unknown product [K02035]
* TVG1400273: ABC transport system permease protein P1P2A1A2 [K02033]
* TVG1399304: ABC transport system permease protein P1P2A1A2 [K02034]
* TVG0500467: ABC transport system ATP-binding protein A1A2 [K02031]
* TVG1397733: ABC transport system ATP-binding protein P1P2A1A2 [K02031]
* TVG1396300: ABC transport system ATP-binding protein P1P2A1A2 [K02032]
* TVG0345339: preprotein translocase Sec61 [K03076]
* TVG0523258: signal recognition particle protein dpa [K03110]
* TVG1046103: signal recognition particle protein srp54 [K03106; EC 3.6.5.4]
